A KEGG organism pathway
Organism: Tepidanaerobacter acetatoxydans Re1 (Prokaryotes > Bacteria > Clostridia > Tepidanaerobacter)
Genes are placed on KEGG's reference pathway by orthology. The organism may not use every step.
Only part of this genome's gene assignments is listed here.

Reaction sequence 1 (genes listed for only part of it):
Step 1: UDP-N-acetyl-alpha-D-glucosamine => UDP-N-acetyl-2-amino-2-deoxy-D-glucuronate. UDP-N-acetyl-alpha-D-glucosamine + 2 NAD+ + H2O <=> UDP-N-acetyl-2-amino-2-deoxy-D-glucuronate + 2 NADH + 2 H+ (R00421, EC 1.1.1.136). Catalysed by UDP-N-acetyl-D-glucosamine/UDP-N-acetyl-D-galactosamine dehydrogenase: TepiRe1_1907.
Step 2: UDP-N-acetyl-2-amino-2-deoxy-D-glucuronate <=> UDP-N-acetyl-D-galactosaminuronic acid. Reaction R08706.
Step 3: From the substrate of step 1: UDP-N-acetyl-alpha-D-glucosamine => UDP-N-acetyl-D-galactosamine. Reaction R00418.
Step 4: UDP-N-acetyl-D-galactosamine => UDP-N-acetyl-D-galactosaminuronic acid. UDP-N-acetyl-D-galactosamine + 2 NAD+ + H2O <=> UDP-N-acetyl-D-galactosaminuronic acid + 2 NADH + 2 H+ (R06894, EC 1.1.1.-). Catalysed by UDP-N-acetyl-D-glucosamine/UDP-N-acetyl-D-galactosamine dehydrogenase: TepiRe1_1907.

Further reactions:
* Sedoheptulose 7-phosphate <=> D-glycero-beta-D-manno-Heptose 7-phosphate (R05645, EC 5.3.1.28). Catalysed by D-sedoheptulose 7-phosphate isomerase: TepiRe1_0778.
* UDP-N-acetyl-2-amino-2-deoxy-D-glucuronate => UDP-2-acetamido-2-deoxy-alpha-D-ribo-hex-3-uluronate. UDP-N-acetyl-2-amino-2-deoxy-D-glucuronate + NAD+ <=> UDP-2-acetamido-2-deoxy-alpha-D-ribo-hex-3-uluronate + NADH + H+ (R10140, EC 1.1.1.335). Catalysed by UDP-N-acetyl-2-amino-2-deoxyglucuronate dehydrogenase: TepiRe1_1712.
* D-Ribulose 5-phosphate <=> D-Arabinose 5-phosphate. D-Arabinose 5-phosphate <=> D-Ribulose 5-phosphate (R01530, EC 5.3.1.13). Catalysed by arabinose-5-phosphate isomerase: TepiRe1_1942.
* Sedoheptulose 7-phosphate <=> D-glycero-alpha-D-manno-Heptose 7-phosphate (R09769, EC 5.3.1.28). Catalysed by D-sedoheptulose 7-phosphate isomerase: TepiRe1_0778.
* GDP-4-dehydro-6-deoxy-D-mannose => GDP-4-amino-4,6-dideoxy-alpha-D-mannose. GDP-4-amino-4,6-dideoxy-alpha-D-mannose + 2-Oxoglutarate <=> GDP-4-dehydro-6-deoxy-D-mannose + L-Glutamate (R10460, EC 2.6.1.102). Catalysed by perosamine synthetase: TepiRe1_1909.
* UDP-N-acetyl-alpha-D-glucosamine <=> UDP-N-acetyl-D-mannosamine (R00420, EC 5.1.3.14). Catalysed by UDP-N-acetylglucosamine 2-epimerase (non-hydrolysing): rffE (TepiRe1_2249).
* D-Mannose 1-phosphate <=> GDP-mannose. GTP + D-Mannose 1-phosphate <=> Diphosphate + GDP-mannose (R00885, EC 2.7.7.13). Catalysed by mannose-1-phosphate guanylyltransferase: TepiRe1_0641.
* N-Acetyl-alpha-D-glucosamine 1-phosphate => UDP-N-acetyl-alpha-D-glucosamine. UTP + N-Acetyl-alpha-D-glucosamine 1-phosphate <=> Diphosphate + UDP-N-acetyl-alpha-D-glucosamine (R00416, EC 2.7.7.23). Catalysed by bifunctional UDP-N-acetylglucosamine pyrophosphorylase / glucosamine-1-phosphate N-acetyltransferase: glmU (TepiRe1_0093).

This pathway is O-Antigen nucleotide sugar biosynthesis - Tepidanaerobacter acetatoxydans Re1.
KEGG pathway tae00541
Class: Metabolism > Glycan biosynthesis and metabolism
